# Fructose and mannose metabolism - Kaistia sp. 32K
KEGG pathway kai00051
Organism: Kaistia sp. 32K (Prokaryotes > Bacteria > Alphaproteobacteria > Kaistia)
The steps and any description are KEGG's general ones. This genome's genes are matched to them by orthology.
Class: Metabolism > Carbohydrate metabolism

GDP-Man biosynthesis, Fru-6P => GDP-Man (module M01000, complete in this genome)
(1) D-Fructose 6-phosphate <=> D-Mannose 6-phosphate. D-Mannose 6-phosphate <=> D-Fructose 6-phosphate (R00772, EC 5.3.1.8). Catalysed by mannose-6-phosphate isomerase: K32_34090; mannose-1-phosphate guanylyltransferase / mannose-6-phosphate isomerase: manC (K32_01980).
(2) D-Mannose 6-phosphate <=> D-Mannose 1-phosphate (R01818, EC 5.4.2.8). Catalysed by phosphomannomutase / phosphoglucomutase: K32_47810.
(3) D-Mannose 1-phosphate => GDP-mannose. GTP + D-Mannose 1-phosphate <=> Diphosphate + GDP-mannose (R00885, EC 2.7.7.13). Catalysed by mannose-1-phosphate guanylyltransferase / mannose-6-phosphate isomerase: manC.

GDP-L-Fuc biosynthesis, GDP-Man => GDP-L-Fuc (module M01016, complete in this genome)
(1) GDP-mannose => GDP-4-dehydro-6-deoxy-D-mannose. GDP-mannose <=> GDP-4-dehydro-6-deoxy-D-mannose + H2O (R00888, EC 4.2.1.47). Catalysed by GDPmannose 4,6-dehydratase: gmd (K32_21100).
(2) GDP-4-dehydro-6-deoxy-D-mannose => GDP-L-fucose. GDP-L-fucose + NADP+ <=> GDP-4-dehydro-6-deoxy-D-mannose + NADPH + H+ (R05692, EC 1.1.1.271). Catalysed by GDP-L-fucose synthase: fcl (K32_21090).

Further reactions
  D-Fructose => D-Fructose 6-phosphate. ATP + D-Fructose <=> ADP + D-Fructose 6-phosphate (R00760, EC 2.7.1.4). Catalysed by fructokinase: K32_22290.
  D-Fructose 1,6-bisphosphate => D-Fructose 6-phosphate. D-Fructose 1,6-bisphosphate + H2O <=> D-Fructose 6-phosphate + Orthophosphate (R00762, EC 3.1.3.11). Catalysed by fructose-1,6-bisphosphatase II / sedoheptulose-1,7-bisphosphatase: K32_22060.
  D-Fructose 1,6-bisphosphate <=> D-Glyceraldehyde 3-phosphate. D-Fructose 1,6-bisphosphate <=> Glycerone phosphate + D-Glyceraldehyde 3-phosphate (R01068, EC 4.1.2.13). Catalysed by fructose-bisphosphate aldolase, class I: K32_35710.
  D-Glyceraldehyde 3-phosphate <=> Glycerone phosphate (R01015, EC 5.3.1.1). Catalysed by triosephosphate isomerase (TIM): tpiA (K32_18590).
  D-Fructose 1-phosphate <=> Glycerone phosphate + D-Glyceraldehyde (R02568, EC 4.1.2.13). Catalysed by fructose-bisphosphate aldolase, class I: K32_35710.
  D-Mannose => D-Mannose 6-phosphate. Protein N(pi)-phospho-L-histidine + D-Mannose <=> Protein histidine + D-Mannose 6-phosphate (R02630, EC 2.7.1.191). Catalysed by mannose PTS system EIIA component: K32_45080.
  L-Rhamnose <=> L-Rhamnulose (R02437, EC 5.3.1.14). Catalysed by L-rhamnose isomerase / sugar isomerase: K32_33070.
  L-Rhamnulose => L-Rhamnulose 1-phosphate. ATP + L-Rhamnulose <=> ADP + L-Rhamnulose 1-phosphate (R03014, EC 2.7.1.5). Catalysed by rhamnulokinase: K32_34680.
  2-Dehydro-3-deoxy-L-rhamnonate => 2,4-Diketo-3-deoxy-L-fuconate. 2-Dehydro-3-deoxy-L-rhamnonate + NAD+ <=> 2,4-Diketo-3-deoxy-L-fuconate + NADH + H+ (R11339, EC 1.1.1.401). Catalysed by 2-dehydro-3-deoxy-L-rhamnonate dehydrogenase (NAD+): K32_02130.
  2,4-Diketo-3-deoxy-L-fuconate => (S)-Lactate. 2,4-Diketo-3-deoxy-L-fuconate + H2O <=> (S)-Lactate + Pyruvate (R10691, EC 3.7.1.26). Catalysed by 2,4-didehydro-3-deoxy-L-rhamnonate hydrolase: hpaG (K32_17360), K32_38530.
  D-Sorbitol <=> D-Fructose. D-Sorbitol + NAD+ <=> D-Fructose + NADH + H+ (R00875, EC 1.1.1.14, 1.1.1.-). Catalysed by L-iditol 2-dehydrogenase: K32_25690; galactitol 2-dehydrogenase / sorbitol dehydrogenase: K32_38310, K32_49930.
  alpha-D-Glucose <=> D-Fructose (R00878, EC 5.3.1.5). Catalysed by xylose isomerase: K32_40920.
  L-Fucose => L-Fucono-1,5-lactone. L-Fucose + NAD+ <=> L-Fucono-1,5-lactone + NADH + H+ (R08926, EC 1.1.1.122). Catalysed by D-threo-aldose 1-dehydrogenase: K32_00510, fdh (K32_07490), K32_08090, K32_31730, K32_38400, K32_45330.
  L-Fucono-1,5-lactone => L-Fuconate. L-Fucono-1,5-lactone + H2O <=> L-Fuconate (R10689, EC 3.1.1.120). Catalysed by L-fucono-1,5-lactonase: K32_38410, K32_41000.
  L-Fuconate => 2-Dehydro-3-deoxy-L-fuconate. L-Fuconate <=> 2-Dehydro-3-deoxy-L-fuconate + H2O (R03688, EC 4.2.1.68). Catalysed by L-fuconate dehydratase: K32_33890.
  2-Dehydro-3-deoxy-L-fuconate => 2,4-Diketo-3-deoxy-L-fuconate. 2-Dehydro-3-deoxy-L-fuconate + NAD+ <=> 2,4-Diketo-3-deoxy-L-fuconate + NADH + H+ (R10690, EC 1.1.1.434). Catalysed by 2-dehydro-3-deoxy-L-fuconate 4-dehydrogenase: K32_04760, K32_36870, K32_38540.
  alpha-L-Fucopyranose <=> beta-L-Fucopyranose (R10764, EC 5.1.3.29). Catalysed by L-fucose mutarotase: K32_01890, K32_40890.
  Mannitol <=> D-Fructose. Mannitol + NAD+ <=> D-Fructose + NADH + H+ (R00868, EC 1.1.1.67). Catalysed by mannitol 2-dehydrogenase: mtlK (K32_08660).
  D-Mannitol 1-phosphate <=> Mannitol. D-Mannitol 1-phosphate + H2O <=> Mannitol + Orthophosphate (R02167, EC 3.1.3.22). Catalysed by mannitol-1-/sugar-/sorbitol-6-phosphatase: K32_34530.

Modules complete in this genome
  GDP-L-Fuc biosynthesis, GDP-Man => GDP-L-Fuc (M01016)
  GDP-Man biosynthesis, Fru-6P => GDP-Man (M01000)
